L-phenylalanine biosynthesis in Synechococcus elongatus PCC 6301

Class: Amino-acid biosynthesis. Proteins placed by automatic annotation (unreviewed entries).

Sub-pathway: phenylpyruvate from prephenate
Step 1 of 1: prephenate dehydratase (EC 4.2.1.51). Genes: pheA (syc0659_c, A0A0H3K1E5)
  prephenate + H(+) = 3-phenylpyruvate + CO2 + H2O [RHEA:21648]
